AGORA2 Exiguobacterium marinum ERR2221224: genome-scale metabolic model of Exiguobacterium marinum ERR2221224 (version 2.01)
AGORA2 reconstructs the metabolism of human-associated microbes: drafts from KBase/ModelSEED refined with the DEMETER pipeline (Heinken et al. 2023, PMID 36658342).

The model has 1171 reactions, 1044 metabolites and 711 genes. Metabolites by compartment: cytosol 935, extracellular space 109.

Subsystems (reactions, genes):
- Glycerophospholipid metabolism: 184, 26
- Exchange/demand reaction: 122, 109
- Transport, extracellular: 120, 115
- Fatty acid synthesis: 118, 15
- Nucleotide interconversion: 57, 29
- Cell wall biosynthesis: 38, 24
- Glycolysis/gluconeogenesis: 33, 36
- Pyrimidine synthesis: 23, 17
- Valine, leucine, and isoleucine metabolism: 21, 10
- Folate metabolism: 21, 15
- Citric acid cycle: 20, 14
- Starch and sucrose metabolism: 20, 15
- Pentose phosphate pathway: 20, 15
- Arginine and proline metabolism: 18, 15
- Peptide metabolism: 18, 4
- Methionine and cysteine metabolism: 17, 18
- Ubiquinone and other terpenoid-quinone biosynthesis: 17, 6
- Terpenoid backbone biosynthesis: 17, 10
- Pyruvate metabolism: 16, 21
- NAD metabolism: 15, 12
- Reactions with no subsystem: 14, 22
- Tryptophan metabolism: 12, 12
- Aminosugar metabolism: 12, 14
- Purine synthesis: 11, 12
- Vitamin B2 metabolism: 11, 9
- Histidine metabolism: 11, 14
- CoA synthesis: 10, 8
- Glycine, serine, alanine, and threonine metabolism: 10, 13
- Heme synthesis: 10, 11
- Vitamin B12 metabolism: 9, 0
- Alanine and aspartate metabolism: 9, 9
- Pyrimidine catabolism: 9, 4
- Purine catabolism: 8, 8
- Fatty acid oxidation: 8, 4
- Phenylalanine metabolism: 8, 8
- Galactose metabolism: 7, 11
- Glutamate metabolism: 7, 8
- Thiamine metabolism: 7, 7
- Propanoate metabolism: 5, 7
- Lysine metabolism: 5, 4
- Fructose and mannose metabolism: 5, 5
- Unassigned: 5, 4
- Beta-alanine metabolism: 4, 3
- Nucleotide salvage pathway: 4, 6
- Glutathione metabolism: 4, 6
- Urea cycle: 4, 3
- Cholesterol metabolism: 4, 4
- Glyoxylate and dicarboxylate metabolism: 4, 4
- Methane metabolism: 3, 3
- Pentose and glucuronate interconversions: 3, 4
- Tetrahydrobiopterin metabolism: 3, 3
- Vitamin B6 metabolism: 3, 5
- Inositol phosphate metabolism: 3, 1
- ROS detoxification: 3, 8
- Butanoate metabolism: 2, 2
- Nucleotide sugar metabolism: 2, 4
- tRNA Charging: 2, 2
- Nitrogen metabolism: 2, 2
- Plant polysaccharide degradation: 2, 2
- Benzoate degradation: 1, 1
- Carbon fixation pathways in prokaryotes: 1, 1
- Aminobenzoate degradation: 1, 1
- Biotin metabolism: 1, 2
- Miscellaneous: 1, 1
- Oxidative phosphorylation: 1, 2
- Lipoate metabolism: 1, 2
- Lipopolysaccharide biosynthesis: 1, 1
- Others: 1, 1
- Sulfur metabolism: 1, 4
- Tyrosine metabolism: 1, 4